Photosynthesis > photophosphorylation > photosystem II > photosynthetic acclimation > regulatory phosphorylation > phosphatase (PPH1/TAP38)
Oryza sativa Kitaake, MapMan bin assignment (PLAZA 5.0)

Identifier: 1.1.1.5.1.3
Parent bin: Photosynthesis > photophosphorylation > photosystem II > photosynthetic acclimation > regulatory phosphorylation

Genes assigned to this bin (1):
- OsKitaake01g206300
